Vesicle trafficking > endocytic trafficking > ESCRT-mediated sorting > VPS4-VTA1 ESCRT-disassembly complex
Petunia axillaris, MapMan bin assignment (PLAZA 5.0)

Identifier: 22.4.1.4
Parent bin: Vesicle trafficking > endocytic trafficking > ESCRT-mediated sorting
Child terms with annotated genes: Vesicle trafficking > endocytic trafficking > ESCRT-mediated sorting > VPS4-VTA1 ESCRT-disassembly complex > ATPase component VPS4/SKD1 (3); Vesicle trafficking > endocytic trafficking > ESCRT-mediated sorting > VPS4-VTA1 ESCRT-disassembly complex > regulatory component VTA1 (1)

Vesicle trafficking > endocytic trafficking > ESCRT-mediated sorting > VPS4-VTA1 ESCRT-disassembly complex > ATPase component VPS4/SKD1 (3):
Peaxi162Scf00086g02522, Peaxi162Scf00173g00822, Peaxi162Scf00091g00116

Vesicle trafficking > endocytic trafficking > ESCRT-mediated sorting > VPS4-VTA1 ESCRT-disassembly complex > regulatory component VTA1 (1):
Peaxi162Scf00235g00721
